Pectin degradation in Kingdonia uniflora

Class: Glycan metabolism. Proteins placed by automatic annotation (unreviewed entries).

Sub-pathway: 2-dehydro-3-deoxy-D-gluconate from pectin
Step 1 of 5: pectinesterase (EC 3.1.1.11). Genes: GIB67_001560 (A0A7J7L0K9), GIB67_035061 (A0A7J7L1Q7), GIB67_024034 (A0A7J7LAT2), GIB67_009708 (A0A7J7LB16), GIB67_009703 (A0A7J7LB17), GIB67_009690 (A0A7J7LB54), GIB67_009712 (A0A7J7LB58), GIB67_009677 (A0A7J7LBC6), GIB67_009725 (A0A7J7LBD4), GIB67_009697 (A0A7J7LBF0), GIB67_042203 (A0A7J7LE23), GIB67_024292 (A0A7J7LF74), GIB67_024293 (A0A7J7LF85), GIB67_001240 (A0A7J7LGK1), GIB67_027892 (A0A7J7LGT2), GIB67_018418 (A0A7J7LJ97), GIB67_001317 (A0A7J7LL89), GIB67_013413 (A0A7J7LR93), GIB67_004222 (A0A7J7M5S8), GIB67_030382 (A0A7J7M6R4), GIB67_003606 (A0A7J7MEU4), GIB67_000974 (A0A7J7MFT7), GIB67_018354 (A0A7J7MJ79), GIB67_004546 (A0A7J7ML56), GIB67_004538 (A0A7J7ML64), GIB67_009724 (A0A7J7N4L7), GIB67_041902 (A0A7J7N4S2), GIB67_021106 (A0A7J7N745), GIB67_036085 (A0A7J7N8Z2), GIB67_029801 (A0A7J7NJ89), GIB67_013245 (A0A7J7NT98), GIB67_018087 (A0A7J7NWT9), GIB67_024854 (A0A7J7NZ22), GIB67_025928 (A0A7J7NZB7), GIB67_003822 (A0A7J7P316), GIB67_040798 (A0A7J7P4D8), GIB67_040795 (A0A7J7P4V4), GIB67_008764 (A0A7J7P5I8), GIB67_008766 (A0A7J7P5L1), GIB67_008763 (A0A7J7P6A6), GIB67_008759 (A0A7J7P6E3), GIB67_023571 (A0A7J7PAC1), GIB67_031532 (A0A7J7PB98), GIB67_031530 (A0A7J7PBC1)
  [(1->4)-alpha-D-galacturonosyl methyl ester](n) + n H2O = [(1->4)-alpha-D-galacturonosyl](n) + n methanol + n H(+) [RHEA:22380]

Not placed at a step:
Other members. Genes: GIB67_007383 (A0A7J7KVM2), GIB67_011885 (A0A7J7KVQ9), GIB67_011874 (A0A7J7KVU2), GIB67_042806 (A0A7J7L125), GIB67_041835 (A0A7J7L5W0), GIB67_000303 (A0A7J7LCB4), GIB67_006584 (A0A7J7LF13), GIB67_029723 (A0A7J7LM37), GIB67_026112 (A0A7J7M335), GIB67_003535 (A0A7J7MEM7), GIB67_003597 (A0A7J7MEX5), GIB67_013781 (A0A7J7MNE7), GIB67_031528 (A0A7J7MNL2), GIB67_033032 (A0A7J7MZ36), GIB67_035351 (A0A7J7NSU0), GIB67_018015 (A0A7J7NWA4), GIB67_018024 (A0A7J7NWQ8), GIB67_018018 (A0A7J7NX23), GIB67_026952 (A0A7J7P1B1), GIB67_023573 (A0A7J7PAI1), GIB67_007919 (A0A7J7PAT6), GIB67_027791 (A0A7J7PC16)
